Organism: Canis familiaris

Inferred computationally, by protein orthology, from the curated human pathway; names of forms and residue numbers follow that pathway's proteins.

Steps in order, forming a cycle whose starting point here is arbitrary:

1. GST dimers cleave AZA to 6MP
Reaction: GSH + AZA => 6MP + GS-nitroimidazole
Takes place in: cytosol
Catalyst: GSTA1 dimer, glutathione transferase activity (EC 2.5.1.18)
Where:
  GSH = glutathionate(1-)
  AZA = azathioprine [Guide to Pharmacology:7120]
  6MP = mercaptopurine [Guide to Pharmacology:7226]
  GSTA1 dimer = complex of 2 LOC474938(2-222)
Evidence (PubMed): 16717136, 30987408, 6989049, 24974183, 22444596
Next: step 14, step 2, step 13

2. 6MP--HPRT1-->6TIMP
Reaction: PRPP + 6MP => PPi + 6TIMP
Takes place in: cytosol
Catalyst: HPRT1 tetramer, purine phosphoribosyltransferase activity
Where:
  PRPP = 5-O-phosphonato-alpha-D-ribofuranosyl diphosphate(5-)
  6TIMP = 6-thioinosine-5'-monophosphate(2-)
  HPRT1 tetramer = complex of 4 A0A8I3NBQ2, 8 Mg2+
Evidence (PubMed): 5767308, 9132023
Next: step 3, step 10, step 9, step 8

3. 6TIMP--IMPDH-->6TXMP
Reaction: NAD + H2O + 6TIMP => H+ + NADH + 6TXMP
Takes place in: cytosol
Catalyst: IMPDH tetramers, IMP dehydrogenase activity (EC 1.1.1.205)
Where:
  6TXMP = 6-Thioxanthine 5'-monophosphate(2-)
  IMPDH tetramers = any of IMPDH1 tetramer, IMPDH2 tetramer
  IMPDH1 tetramer = complex of 4 IMPDH1
  IMPDH2 tetramer = complex of 4 IMPDH2
Evidence (PubMed): 942489
Next: step 4, step 10

4. 6TXMP--GMPS-->6TGMP
Reaction: L-Gln + H2O + 6TXMP + ATP => PPi + 6TGMP + L-Glu + 2 H+ + AMP
Takes place in: cytosol
Catalyst: GMPS dimer, GMP synthase (glutamine-hydrolyzing) activity (EC 6.3.5.2)
Where:
  L-Gln = L-glutamine zwitterion
  6TGMP = 6-Thioguanosine monophosphate(2-)
  L-Glu = L-glutamate(1-)
  GMPS dimer = complex of 2 GMPS
Evidence (PubMed): 23816837
Next: step 5, step 10, step 9

5. 6TGMP--MPK-->6TGDP
Reaction: 6TGMP + ATP => 6TGDP + ADP
Takes place in: cytosol
Catalyst: GUK1, GMP kinase activity (EC 2.7.4.8)
Where:
  6TGDP = 6-Thioguanosine diphosphate(3-)
Evidence (PubMed): 211390, 197968, 17277075
Next: step 6

6. 6TGDP--NME1:2-->6TGTP
Reaction: ATP + 6TGDP => 6TGTP + ADP
Takes place in: cytosol
Catalyst: NME1:NME2 hexamer, nucleoside diphosphate kinase activity (EC 2.7.4.6)
Where:
  6TGTP = 6 thioguanosine triphosphate(4-)
  NME1:NME2 hexamer = complex of 3 NME1, 3 NME2(1-152)
Evidence (PubMed): 20216118
Next: step 7

7. p-VAV1,2,3 exchange 6TGTP for GDP on RAC1
Reaction: RAC1:GDP [plasma membrane] + 6TGTP [cytosol] => GDP [cytosol] + RAC1:GDP [plasma membrane]
Catalyst: p-VAV family [cytosol], guanyl-nucleotide exchange factor activity
Where:
  RAC1:GDP = complex of RAC1, GDP
  p-VAV family = any of phospho-VAV1 {O4'-phospho-L-tyrosine at 174}, phospho-VAV2, phospho-VAV3
  phospho-VAV2: with O4'-phospho-L-tyrosine at 172
  phospho-VAV3: with O4'-phospho-L-tyrosine at 173
Evidence (PubMed): 15850391, 12697733, 9099726, 23096567

8. 6TIMP--TPMT-->6MeTIMP
Reaction: SAM + 6TIMP => 6MeTIMP + H+ + SAH
Takes place in: cytosol
Catalyst: TPMT, thiopurine S-methyltransferase activity (EC 2.1.1.67)
Where:
  SAM = S-adenosyl-L-methionine zwitterion
  6MeTIMP = methylthioinosine monophosphate [PubChem Compound:3037883]
  SAH = S-adenosyl-L-homocysteine zwitterion
Evidence (PubMed): 7682415, 23811272, 657528
Next: step 10, step 9

9. ABCC4 transports TPMP substrates from cytosol to extracellular region
Reaction: H2O [cytosol] + ATP [cytosol] + ABCC4 TPMP substrates [cytosol] => ABCC4 TPMP substrates [extracellular region] + Pi [cytosol] + ADP [cytosol]
Catalyst: ABCC4 [plasma membrane], ATPase-coupled transmembrane transporter activity (EC 7.2.2)
Where:
  ABCC4 TPMP substrates = any of 6MeTIMP, 6TGMP, 6TIMP
Evidence (PubMed): 17996297, 15747503, 12435799

10. ABCC5 transports TPMP substrates from cytosol to extracellular region
Reaction: H2O [cytosol] + ATP [cytosol] + ABCC5 TPMP substrates [cytosol] => ABCC5 TPMP substrates [extracellular region] + Pi [cytosol] + ADP [cytosol]
Catalyst: ABCC5 [plasma membrane], ATPase-coupled transmembrane transporter activity (EC 7.2.2)
Where:
  ABCC5 TPMP substrates = any of 6MeTIMP, 6TGMP, 6TIMP, 6TXMP
Evidence (PubMed): 10840050, 15747503, 12435799

11. SLC28A2,3 cotransport 6MP and Na+ from extracellular region to cytosol
Reaction: Na+ [extracellular region] + 6MP [extracellular region] => 6MP [cytosol] + Na+ [cytosol]
Catalyst: SLC28A3 [plasma membrane], nucleoside:sodium symporter activity
Evidence (PubMed): 17996297, 21723252, 16530731
Next: step 13

12. SLC29A1,2 transport 6MP from extracellular region to cytosol
Reaction: 6MP [extracellular region] => 6MP [cytosol]
Catalyst: SLC29A1,2 [plasma membrane], nucleoside transmembrane transporter activity
Where:
  SLC29A1,2 = any of SLC29A1, SLC29A2
Evidence (PubMed): 17996297, 21723252, 16530731
Next: step 13

13. 6MP--TPMT-->6MeMP
Reaction: SAM + 6MP => 6MeMP + H+ + SAH
Takes place in: cytosol
Catalyst: TPMT, thiopurine S-methyltransferase activity (EC 2.1.1.67)
Where:
  6MeMP = 6-methylthiopurine
Evidence (PubMed): 23400745, 16550163, 2758725, 2585022, 11479220, 657528, 4304985, 28520349, 21270794

14. 6MP--XDH-->6TU
Reaction: 6MP + 2 NAD + 2 H2O => 6TU + 2 H+ + 2 NADH
Takes place in: cytosol
Catalyst: XDH dimer, xanthine oxidase activity (EC 1.17.3.2)
Where:
  6TU = 6-Thiourate
  XDH dimer = complex of MPT, FAD(3-), 2 Iron Sulfur Cluster, 2 XDH
  MPT = molybdopterin
Evidence (PubMed): 17301077, 33929082, 8670112, 24824603

15. 6TdGDP--DPK-->6TdGTP
Reaction: ATP + 6TdGDP => 6TdGTP + ADP
Takes place in: cytosol
Catalyst: NME1:NME2 hexamer, nucleoside diphosphate kinase activity (EC 2.7.4.6)
Where:
  6TdGDP = 6 thiodeoxyguanosine diphosphate (3-)
  6TdGTP = 6-thiodeoxyguanosine triphosphate (4-)
Evidence (PubMed): 20216118
Next: step 16

16. NUDT15 dimer dephosphorylates 6TdGTP to 6TdGMP
Reaction: 6TdGTP + H2O => 6TdGMP + PPi
Takes place in: cytosol
Catalyst: NUDT15 dimer, 8-oxo-7,8-dihydrodeoxyguanosine triphosphate pyrophosphatase activity (EC 3.6.1.55)
Where:
  6TdGMP = 6 thiodeoxyguanosine monophosphate (2-)
  NUDT15 dimer = complex of 2 NUDT15
Evidence (PubMed): 26238318, 26878724, 29482072, 8226881, 34442422
Next: step 17

17. 6TdGMP--MPK-->6TdGDP
Reaction: 6TdGMP + ATP => 6TdGDP + ADP
Takes place in: cytosol
Catalyst: GUK1, GMP kinase activity (EC 2.7.4.8)
Evidence (PubMed): 211390, 197968, 17277075
Next: step 15

Genes (20): A0A8I3NBQ2, ABCC5, Abcc4, GMPS, GUK1, IMPDH1, IMPDH2, LOC474938, NME1, NME2, NUDT15, RAC1, SLC28A3, SLC29A1, SLC29A2, TPMT, VAV1, VAV2, VAV3, XDH

Name of the pathway: Azathioprine ADME
Reactome R-CFA-9748787; GO: xenobiotic metabolic process (GO:0006805)

Parent pathway: Drug ADME

Evidence (PubMed): 8949645, 27239106, 15354273, 33584261